MapMan bin: Lipid metabolism > lipid trafficking > endoplasmic reticulum-plastid lipid transfer > phospholipid transverse translocation > ALA-ALIS flippase complex > P4-type ATPase component ALA
Species: Acer truncatum
Database: MapMan bin assignment (PLAZA 5.0)
Identifier: 5.8.2.1.1.1
Parent bin: Lipid metabolism > lipid trafficking > endoplasmic reticulum-plastid lipid transfer > phospholipid transverse translocation > ALA-ALIS flippase complex

Genes assigned to this bin (11):
Atru.chr11.1892 Atru.chr5.2788 Atru.chr6.2311_Atru.chr6.2312 Atru.chr11.1430 Atru.chr9.704 Atru.chr11.1909 Atru.chr1.3789 Atru.chr12.1181 Atru.chr6.2947 Atru.chr11.1893 Atru.chr6.2885
